One carbon pool by folate - Pyrococcus woesei
KEGG pathway pwe00670
Organism: Pyrococcus woesei (Prokaryotes > Archaea > Methanobacteriota > Pyrococcus)
The steps and any description are KEGG's general ones. This genome's genes are matched to them by orthology.
Only part of this genome's gene assignments is listed here.
Class: Metabolism > Metabolism of cofactors and vitamins

[Reactions]
* Tetrahydrofolate <=> 5,10-Methylenetetrahydrofolate. 5,10-Methylenetetrahydrofolate + Glycine + H2O <=> Tetrahydrofolate + L-Serine (R00945, EC 2.1.2.1). Catalysed by glycine hydroxymethyltransferase: glyA (ACMFNG_01480).
* Tetrahydrofolate <=> 5,10-Methylenetetrahydrofolate. [Protein]-S8-aminomethyldihydrolipoyllysine + Tetrahydrofolate <=> Dihydrolipoylprotein + 5,10-Methylenetetrahydrofolate + Ammonia (R04125, EC 2.1.2.10). Catalysed by glycine cleavage system T protein (aminomethyltransferase): gcvT (ACMFNG_09570).
* 5,10-Methylenetetrahydrofolate <=> Tetrahydrofolate. 5,10-Methylenetetrahydrofolate + dUMP + NADPH + H+ <=> Tetrahydrofolate + dTMP + NADP+ (R06613, EC 2.1.1.148). Catalysed by thymidylate synthase (FAD): thyX (ACMFNG_05810).
* 5,10-Methenyltetrahydrofolate => Folinic acid. Folinic acid <=> 5,10-Methenyltetrahydrofolate + H2O (R02300, EC 2.1.2.10). Catalysed by glycine cleavage system T protein (aminomethyltransferase): gcvT.

[Other genes on the map]
* gcvH (ACMFNG_00050): glycine cleavage system H protein [K02437]
